Fe-Mo cofactor biosynthesis in Sulfurospirillum diekertiae

Class: Cofactor biosynthesis. Proteins placed by automatic annotation (unreviewed entries).

Other members. Genes: Sdiek1_1278 (A0A1Y0HK56), Sdiek1_1288 (A0A1Y0HK65)
